# Carotenoid biosynthesis - Alkalihalobacillus sp. LMS39
KEGG pathway alkl00906
Organism: Alkalihalobacillus sp. LMS39 (Prokaryotes > Bacteria > Bacilli > Alkalihalobacillus)
Genes are placed on KEGG's reference pathway by orthology. The organism may not use every step.
Class: Metabolism > Metabolism of terpenoids and polyketides

Lycopene biosynthesis, geranylgeranyl-PP => lycopene (module M00097, complete in this genome)
(1) Geranylgeranyl diphosphate => Prephytoene diphosphate. 2 Geranylgeranyl diphosphate <=> Diphosphate + Prephytoene diphosphate (R02065, EC 2.5.1.32). Catalysed by 15-cis-phytoene synthase: MM271_11085.
(2) Prephytoene diphosphate => 15-cis-Phytoene. Prephytoene diphosphate <=> Diphosphate + 15-cis-Phytoene (R04218, EC 2.5.1.32). Catalysed by 15-cis-phytoene synthase: MM271_11085.
(3) 15-cis-Phytoene => 15,9'-dicis-Phytofluene. Reaction R09653. No gene is listed for this step.
(4) 15,9'-dicis-Phytofluene => 9,15,9'-tricis-zeta-Carotene. Reaction R09654. No gene is listed for this step.
(5) 9,15,9'-tricis-zeta-Carotene => 9,9'-dicis-zeta-Carotene. Reaction R09655. No gene is listed for this step.
(6) 9,9'-dicis-zeta-Carotene => 7,9,9'-tricis-Neurosporene. Reaction R09656. No gene is listed for this step.
(7) 7,9,9'-tricis-Neurosporene => 7,9,7',9'-tetracis-Lycopene. Reaction R09658. No gene is listed for this step.
(8) 7,9,7',9'-tetracis-Lycopene => Lycopene. Reaction R07512. No gene is listed for this step.
(9) From the product of step 2: 15-cis-Phytoene => all-trans-Phytofluene. 15-cis-Phytoene + Acceptor <=> all-trans-Phytofluene + Reduced acceptor (R09692, EC 1.3.99.28, 1.3.99.29, 1.3.99.31). Catalysed by phytoene desaturase: crtI (MM271_11075), crtI (MM271_11080), crtI (MM271_11095).
(10) all-trans-Phytofluene => all-trans-zeta-Carotene. all-trans-Phytofluene + Acceptor <=> all-trans-zeta-Carotene + Reduced acceptor (R04787, EC 1.3.99.28, 1.3.99.29, 1.3.99.31). Catalysed by phytoene desaturase: crtI.
(11) all-trans-zeta-Carotene => all-trans-Neurosporene. all-trans-zeta-Carotene + Reduced acceptor + Oxygen <=> all-trans-Neurosporene + 2 H2O + Acceptor (R04798, EC 1.3.99.26, 1.3.99.28, 1.3.99.31). Catalysed by phytoene desaturase: crtI.
(12) all-trans-Neurosporene => Lycopene. all-trans-Neurosporene + Reduced acceptor + Oxygen <=> Lycopene + Acceptor + 2 H2O (R04800, EC 1.3.99.26, 1.3.99.31). Catalysed by phytoene desaturase: crtI.

Further reactions
Prephytoene diphosphate => 15-cis-Phytoene. Prephytoene diphosphate <=> all-trans-Phytoene + Diphosphate (R07270, EC 2.5.1.32). Catalysed by 15-cis-phytoene synthase: MM271_11085.

Modules complete in this genome
Lycopene biosynthesis, geranylgeranyl-PP => lycopene (M00097)
